Pathway: Other glycan degradation - Agaricus bisporus var. burnettii JB137-S8
KEGG pathway abp00511
Organism: Agaricus bisporus var. burnettii JB137-S8 (Eukaryotes > Fungi > Basidiomycetes > Agaricomycetes)
Derived from the reference map by orthology, which does not show that the pathway is active here.
Class: Metabolism > Glycan biosynthesis and metabolism

## Genes
AGABI1DRAFT_113758 (AGABI1DRAFT113758): hypothetical protein [K12373; EC 3.2.1.52]
AGABI1DRAFT_120598 (AGABI1DRAFT120598): hypothetical protein [K12373; EC 3.2.1.52]
AGABI1DRAFT_132509 (AGABI1DRAFT132509): hypothetical protein [K12373; EC 3.2.1.52]
AGABI1DRAFT_65317 (AGABI1DRAFT65317): hypothetical protein [K12373; EC 3.2.1.52]
AGABI1DRAFT_103312 (AGABI1DRAFT103312): hypothetical protein [K01191; EC 3.2.1.24]
AGABI1DRAFT_120351 (AGABI1DRAFT120351): hypothetical protein [K01192; EC 3.2.1.25]
AGABI1DRAFT_79731 (AGABI1DRAFT79731): hypothetical protein [K01192; EC 3.2.1.25]
AGABI1DRAFT_109029 (AGABI1DRAFT109029): hypothetical protein [K01227; EC 3.2.1.96]
AGABI1DRAFT_77963 (AGABI1DRAFT77963): hypothetical protein [K01206; EC 3.2.1.51]
AGABI1DRAFT_43127 (AGABI1DRAFT43127): hypothetical protein [K15923; EC 3.2.1.51]
